Macroautophagy

Organism: Gallus gallus
Source: Reactome R-GGA-1632852; GO: macroautophagy (GO:0016236)

Inferred computationally, by protein orthology, from the curated human pathway; names of forms and residue numbers follow that pathway's proteins.

Part of: Autophagy
Sub-pathways:
- Selective autophagy

PMID: 24070468, 25568150, 16103228, 18321988, 20921139, 21801009, 20505359, 22193162, 20059746, 18725538, 21177865, 16420522, 22935804, 16799551, 17986448, 20959619, 17984323, 25568151, 22302004, 18704115, 23435086, 19270693, 18843052, 22025673, 14723849, 18586673, 23455425, 10559924, 16179260, 24296784, 23295650, 18570871, 18552835, 24201109, 19855179, 17347651, 17891140, 21997368, 20639694, 18388399, 9461583, 20588296, 17589504, 20418806, 18725534, 19270696, 22219374, 20010695, 21175768, 11038174, 19347031, 17935992, 19898463, 11382761, 24954904, 23863160, 16940348, 19325567

Steps, following the curated links (steps without a link are placed after those that make their inputs), forming a cycle whose starting point here is arbitrary:

1. p-AMPK:AMP phosphorylates Raptor in the MTORC1 complex
Equation: 2 ATP [cytosol] + MTORC1:RHEB:GTP:p-S758-ULK1:ATG13:RB1CC1:ATG101 [lysosomal membrane] → 2 ADP [cytosol] + MTORC1 with p-S722,S792-RPTOR:RHEB:GTP:p-S758-ULK1:ATG13:RB1CC1:ATG101 [lysosomal membrane]
Catalysed by: p-AMPK heterotrimer:AMP [cytosol], AMP-activated protein kinase activity (EC 2.7.11.1)
Where:
  MTORC1:RHEB:GTP:p-S758-ULK1:ATG13:RB1CC1:ATG101 = complex of p-S758-ULK1:ATG13:RB1CC1:ATG101, Active mTORC1 complex
  p-S758-ULK1:ATG13:RB1CC1:ATG101 = complex of phospho-ULK1 {O-phospho-L-serine at 758}, RB1CC1, ATG13, ATG101
  Active mTORC1 complex = complex of RHEB:GTP, mTORC1:Ragulator:RagA,B:GTP:RagC,D:GDP:SLC38A9
  RHEB:GTP = complex of Ghost homologue of RHEB, GTP
  mTORC1:Ragulator:RagA,B:GTP:RagC,D:GDP:SLC38A9 = complex of mTORC1, Ragulator:RagA,B:GTP:RagC,D:GDP:SLC38A9
  mTORC1 = complex of RPTOR, MLST8, MTOR
  Ragulator:RagA,B:GTP:RagC,D:GDP:SLC38A9 = complex of SLC38A9, Ragulator:RagA,B:GTP:RagC,D:GDP
  Ragulator:RagA,B:GTP:RagC,D:GDP = complex of Ragulator, RagA,B:GTP:RagC,D:GDP
  Ragulator = complex of LAMTOR5, Ghost homologue of LAMTOR4, LAMTOR2, LAMTOR3, LAMTOR1
  RagA,B:GTP:RagC,D:GDP = complex of RRAGC,RRAGD:GDP, RRAGA, RRAGB:GTP
  RRAGC,RRAGD:GDP = any of RRAGC:GDP, RRAGD:GDP
  RRAGC:GDP = complex of GDP, RRAGC
  RRAGD:GDP = complex of GDP, RRAGD
  RRAGA, RRAGB:GTP = any of RRAGA:GTP, RRAGB:GTP
  RRAGA:GTP = complex of GTP, RRAGA(1-313)
  RRAGB:GTP = complex of GTP, RRAGA(1-374)
  MTORC1 with p-S722,S792-RPTOR:RHEB:GTP:p-S758-ULK1:ATG13:RB1CC1:ATG101 = complex of p-S758-ULK1:ATG13:RB1CC1:ATG101, mTORC1 with p-S722,S792-RPTOR:Ragulator:Rag:GNP:RHEB:GTP
  mTORC1 with p-S722,S792-RPTOR:Ragulator:Rag:GNP:RHEB:GTP = complex of RHEB:GTP, mTORC1 with p-RPTOR:Ragulator:Rag:GNP
  mTORC1 with p-RPTOR:Ragulator:Rag:GNP = complex of Ragulator:RagA,B:GTP:RagC,D:GDP:SLC38A9, mTORC1 with p-S722,S792-RPTOR
  mTORC1 with p-S722,S792-RPTOR = complex of phospho-RPTOR, MLST8, MTOR
  phospho-RPTOR: with O-phospho-L-serine at 722, O-phospho-L-serine at 792
  p-AMPK heterotrimer:AMP = complex of p-AMPK heterotrimer, AMP
  p-AMPK heterotrimer = complex of AMPK beta, AMPK gamma, p-T183-PRKAA1
  AMPK beta = any of PRKAB1, PRKAB2
  AMPK gamma = any of PRKAG1, PRKAG2, PRKAG3
  p-T183-PRKAA1: with O-phospho-L-threonine at 183
PMID: 18439900, 21460621, 23295650
Follows, from another pathway: Phosphorylated AMPK binds AMP (in Energy dependent regulation of mTOR by LKB1-AMPK)
Next: step 2

2. MTORC1 dissociates from ULK complex
Equation: MTORC1 with p-S722,S792-RPTOR:RHEB:GTP:p-S758-ULK1:ATG13:RB1CC1:ATG101 [lysosomal membrane] → p-S758-ULK1:ATG13:RB1CC1:ATG101 [cytosol] + mTORC1 with p-S722,S792-RPTOR:Ragulator:Rag:GNP:RHEB:GTP [lysosomal membrane]
PMID: 21383122, 21460621, 21072212, 19211835, 23295650
Next: step 3

3. ULK1 is dephosphorylated
Equation: p-S758-ULK1:ATG13:RB1CC1:ATG101 → Pi + ULK1:ATG13:RB1CC1:ATG101
Takes place in: cytosol
Where:
  ULK1:ATG13:RB1CC1:ATG101 = complex of ULK1, RB1CC1, ATG13, ATG101
PMID: 21383122, 21460621, 23295650
Next: step 5, step 4

4. p-AMPK:AMP binds the ULK complex
Equation: p-AMPK heterotrimer:AMP + ULK1:ATG13:RB1CC1:ATG101 → p-AMPK heterotrimer:AMP:ULK1:ATG13:RB1CC1:ATG101
Takes place in: cytosol
Where:
  p-AMPK heterotrimer:AMP:ULK1:ATG13:RB1CC1:ATG101 = complex of p-AMPK heterotrimer:AMP, ULK1:ATG13:RB1CC1:ATG101
PMID: 21205641, 18036779, 21460621, 21801009, 21258367, 19287211, 19225151, 9693035, 19211835, 17595159, 19258318
Next: step 5, step 7

5. Active MTORC1 binds the ULK1 complex
Equation: Active mTORC1 complex [lysosomal membrane] + ULK1:ATG13:RB1CC1:ATG101 [cytosol] → MTORC1:RHEB:GTP:ULK1:ATG13:RB1CC1:ATG101 [lysosomal membrane]
Where:
  MTORC1:RHEB:GTP:ULK1:ATG13:RB1CC1:ATG101 = complex of ULK1:ATG13:RB1CC1:ATG101, Active mTORC1 complex
PMID: 20056399, 21383122, 18439900, 21460621, 21258367, 19225151, 19211835
Next: step 6

6. Active MTORC1 phosphorylates ULK1
Equation: MTORC1:RHEB:GTP:ULK1:ATG13:RB1CC1:ATG101 [lysosomal membrane] + ATP [cytosol] → ADP [cytosol] + MTORC1:RHEB:GTP:p-S758-ULK1:ATG13:RB1CC1:ATG101 [lysosomal membrane]
Catalysed by: MTORC1:RHEB:GTP:ULK1:ATG13:RB1CC1:ATG101 [lysosomal membrane], protein serine/threonine kinase activity (active unit: MTOR) (EC 2.7.11.-)
PMID: 20056399, 21460621, 21258367, 19225151, 19211835, 23295650, 7540986, 19258318
Next: step 1

7. AMPK (complex) phosphorylates ULK1 (complex)
Equation: p-AMPK heterotrimer:AMP:ULK1:ATG13:RB1CC1:ATG101 + 5 ATP → 5 ADP + p-AMPK heterotrimer:AMP:p-S317,467,556,638,T575-ULK1:ATG13:RB1CC1:ATG101
Takes place in: cytosol
Catalysed by: p-AMPK heterotrimer:AMP:ULK1:ATG13:RB1CC1:ATG101, protein serine/threonine kinase activity (active unit: p-AMPK heterotrimer:AMP) (EC 2.7.11.-)
Where:
  p-AMPK heterotrimer:AMP:p-S317,467,556,638,T575-ULK1:ATG13:RB1CC1:ATG101 = complex of p-AMPK heterotrimer:AMP, p-S317,467,556,638,T575-ULK1:ATG13:RB1CC1:ATG101
  p-S317,467,556,638,T575-ULK1:ATG13:RB1CC1:ATG101 = complex of phospho-ULK1 {O-phospho-L-serine at 317, O-phospho-L-serine at 467, O-phospho-L-serine at 556, O-phospho-L-threonine at 575, O-phospho-L-serine at 638}, RB1CC1, ATG13, ATG101
PMID: 21205641, 24013547, 23863160, 21258367, 20959619, 20811354, 23295650, 22932492, 19807128
Next: step 8

8. Thr-180 of ULK1 is phosphorylated
Equation: ATP + p-AMPK heterotrimer:AMP:p-S317,467,556,638,T575-ULK1:ATG13:RB1CC1:ATG101 → ADP + p-AMPK heterotrimer:AMP:p-T180,S317,467,556,638,T575-ULK1:ATG13:RB1CC1:ATG101
Takes place in: cytosol
Catalysed by: p-AMPK heterotrimer:AMP:p-S317,467,556,638,T575-ULK1:ATG13:RB1CC1:ATG101, protein serine/threonine kinase activity (EC 2.7.11.-)
Where:
  p-AMPK heterotrimer:AMP:p-T180,S317,467,556,638,T575-ULK1:ATG13:RB1CC1:ATG101 = complex of p-T180,S317,467,556,638,T575-ULK1:ATG13:RB1CC1:ATG101, p-AMPK heterotrimer:AMP
  p-T180,S317,467,556,638,T575-ULK1:ATG13:RB1CC1:ATG101 = complex of phospho-ULK1 {O-phospho-L-threonine at 180, O-phospho-L-serine at 317, O-phospho-L-serine at 467, O-phospho-L-serine at 556, O-phospho-L-threonine at 575, O-phospho-L-serine at 638}, RB1CC1, ATG13, ATG101
PMID: 20439775, 21801009, 21258367, 21819378, 19807128
Next: step 9
Leads on, in another pathway, to: p-ULK1 phosphorylates DENND3 (in RAB GEFs exchange GTP for GDP on RABs)

9. ULK1 phosphorylates ATG13 and RB1CC1
Equation: 2 ATP + p-AMPK heterotrimer:AMP:p-T180,S317,467,556,638,T575-ULK1:ATG13:RB1CC1:ATG101 → 2 ADP + p-AMPK heterotrimer:AMP:p-T180,S317,467,556,638,T575-ULK1:p-ATG13:p-RB1CC1:ATG101
Takes place in: cytosol
Catalysed by: p-AMPK heterotrimer:AMP:p-T180,S317,467,556,638,T575-ULK1:ATG13:RB1CC1:ATG101, protein serine/threonine kinase activity (active unit: phospho-ULK1 {O-phospho-L-threonine at 180, O-phospho-L-serine at 317, O-phospho-L-serine at 467, O-phospho-L-serine at 556, O-phospho-L-threonine at 575, O-phospho-L-serine at 638}) (EC 2.7.11.-)
Where:
  p-AMPK heterotrimer:AMP:p-T180,S317,467,556,638,T575-ULK1:p-ATG13:p-RB1CC1:ATG101 = complex of p-T180,S317,467,556,638,T575-ULK1:p-ATG13:p-RB1CC1:ATG101, p-AMPK heterotrimer:AMP
  p-T180,S317,467,556,638,T575-ULK1:p-ATG13:p-RB1CC1:ATG101 = complex of phospho-ULK1 {O-phospho-L-threonine at 180, O-phospho-L-serine at 317, O-phospho-L-serine at 467, O-phospho-L-serine at 556, O-phospho-L-threonine at 575, O-phospho-L-serine at 638}, phospho-RB1CC1, p-ATG13, ATG101
  phospho-RB1CC1: with phosphorylated residue
  p-ATG13: with phosphorylated residue
PMID: 19225150, 10995454, 19225151, 19211835
Next: step 10

10. ULK complex translocates to the ER
Equation: p-AMPK heterotrimer:AMP:p-T180,S317,467,556,638,T575-ULK1:p-ATG13:p-RB1CC1:ATG101 [cytosol] → p-AMPK heterotrimer:AMP:p-T180,S317,467,556,638,T575-ULK1:ATG13:RB1CC1:ATG101 [endoplasmic reticulum membrane]
PMID: 24013547, 23727157, 23884233, 23219485, 18936157
Next: step 11, step 16

11. ULK1 phosphorylates AMBRA1:BECN1 complex
Equation: ATP + AMBRA1:DYNLL1,DYNLL2:BECN1 complex → ADP + BECN1 complex:p-AMBRA1:DYNLL1,DYNLL2
Takes place in: cytosol
Catalysed by: p-AMPK heterotrimer:AMP:p-T180,S317,467,556,638,T575-ULK1:ATG13:RB1CC1:ATG101 [endoplasmic reticulum membrane], protein serine/threonine kinase activity (EC 2.7.11.-)
Where:
  AMBRA1:DYNLL1,DYNLL2:BECN1 complex = complex of AMBRA1:DYNLL1,DYNLL2, BECN1 complex
  AMBRA1:DYNLL1,DYNLL2 = complex of DLCs, AMBRA1
  DLCs = any of DYL2, DYNLL2
  BECN1 complex = complex of BECN1, ATG14, PIK3C3, PIK3R4
  BECN1 complex:p-AMBRA1:DYNLL1,DYNLL2 = complex of BECN1 complex, p-AMBRA1:DYNLL1,DYNLL2
  p-AMBRA1:DYNLL1,DYNLL2 = complex of DLCs, p-AMBRA1
  p-AMBRA1: with phosphorylated residue
PMID: 20921139
Next: step 12

12. BECN1 complex, p-AMBRA1 dissociate from DYNLL1,DYNLL2
Equation: BECN1 complex:p-AMBRA1:DYNLL1,DYNLL2 → DLCs + BECN1 complex + p-AMBRA1
Takes place in: cytosol
PMID: 20921139
Next: step 15, step 13, step 14

13. AMBRA1 binds DYNLL1,DYNLL2
Equation: DLCs + AMBRA1 → AMBRA1:DYNLL1,DYNLL2
Takes place in: cytosol
PMID: 20921139, 21079415
Next: step 14

14. AMBRA1:DYNLL1,DYNLL2 binds BECN1 complex
Equation: AMBRA1:DYNLL1,DYNLL2 + BECN1 complex → AMBRA1:DYNLL1,DYNLL2:BECN1 complex
Takes place in: cytosol
PMID: 20921139, 24587252, 17589504, 21079415
Next: step 11

15. Beclin-1 complex translocates to the ER
Equation: BECN1 complex [cytosol] → Beclin-1 complex [endoplasmic reticulum membrane]
Where:
  Beclin-1 complex = complex of ATG14, BECN1, PIK3C3, PIK3R4
PMID: 23727157, 20713597, 8999962
Next: step 16

16. ULK1 phosphorylates Beclin-1
Equation: ATP [cytosol] + Beclin-1 complex [endoplasmic reticulum membrane] → ADP [cytosol] + ATG14:PIK3C3:PIK3R4:p-S15-BECN1 [endoplasmic reticulum membrane]
Catalysed by: p-AMPK heterotrimer:AMP:p-T180,S317,467,556,638,T575-ULK1:ATG13:RB1CC1:ATG101 [endoplasmic reticulum membrane], protein serine/threonine kinase activity (EC 2.7.11.-)
Where:
  ATG14:PIK3C3:PIK3R4:p-S15-BECN1 = complex of ATG14, phospho-BECN1, PIK3C3, PIK3R4
  phospho-BECN1: with O-phospho-L-serine at 15
PMID: 23685627
Next: step 18, step 17

17. The phagophore extends from the PIP3-enriched structure
Equation: ATG14:PIK3C3:PIK3R4:p-S15-BECN1 [endoplasmic reticulum membrane] → ATG14:PIK3C3:PIK3R4:p-S15-BECN1 [phagophore assembly site membrane]
Activators (+): ATG9A,(ATG9B) [phagophore assembly site membrane]
Where:
  ATG9A,(ATG9B) = any of ATG9A, LOC107055991
PMID: 20855505, 19855179, 22456507, 19898463, 22826123, 18725538, 23878278, 24034251, 16940348, 20811355, 24296784, 22613832, 25568151
Next: step 25

18. Beclin-1 complex phosphorylates PtdIns
Equation: ATP [cytosol] + PI [endoplasmic reticulum membrane] → ADP [cytosol] + PI3P [endoplasmic reticulum membrane]
Catalysed by: ATG14:PIK3C3:PIK3R4:p-S15-BECN1 [endoplasmic reticulum membrane], 1-phosphatidylinositol-3-kinase activity (active unit: PIK3C3) (EC 2.7.1.137)
Where:
  PI = 1-phosphatidyl-1D-myo-inositol(1-)
  PI3P = phosphatidylinositol 3-phosphate
PMID: 18725538, 25568150, 19270696, 24954904, 7628435, 20713597, 15602573, 20505359

19. MTMR14, MTMR3 dephosphorylate PI3P
Equation: PI3P → PI
Takes place in: endoplasmic reticulum membrane
Catalysed by: MTMR3,MTMR14 [cytosol], protein serine/threonine phosphatase activity (EC 3.1.3.16)
Where:
  MTMR3,MTMR14 = any of MTMR14, MTMR3
PMID: 20188094, 20059746, 19590496

20. WIPIs bind PI3P
Equation: WIPI1,WIPI2,(WDR45,WDR45B) [cytosol] + PI3P [phagophore assembly site membrane] → WIPI1,WIPI2,(WDR45,WDR45B):PI3P [phagophore assembly site membrane]
Where:
  WIPI1,WIPI2,(WDR45,WDR45B) = any of WIPI1, WIPI2, WDR45, WDR45B
  WIPI1,WIPI2,(WDR45,WDR45B):PI3P = complex of WIPI1,WIPI2,(WDR45,WDR45B), PI3P
PMID: 25568150, 18586673, 24954904, 17618624, 20505359

21. ATG10:ATG12 binds ATG5
Equation: ATG12:GlyK166-ATG10 + Atg5 (RCJMB04_32k8) → ATG12:GlyK166-ATG10:ATG5
Takes place in: cytosol
Where:
  ATG12:GlyK166-ATG10 = complex of GlyK166-ATG10, ATG12
  GlyK166-ATG10: with N6-glycyl-L-lysine at 166
  ATG12:GlyK166-ATG10:ATG5 = complex of ATG12:GlyK166-ATG10, Atg5 (RCJMB04_32k8)
PMID: 16963840, 22682742, 9759731
Next: step 22

22. ATG10 transfers ATG12 from ATG10 to ATG5
Equation: ATG12:GlyK166-ATG10:ATG5 → ATG10:GlyK130-ATG5:ATG12
Takes place in: cytosol
Where:
  ATG10:GlyK130-ATG5:ATG12 = complex of GlyK130-ATG5:ATG12, ATG10
  GlyK130-ATG5:ATG12 = complex of GlyK130-ATG5 (RCJMB04_32k8), ATG12
  GlyK130-ATG5 (RCJMB04_32k8): with N6-glycyl-L-lysine at 130
PMID: 16963840, 22682742, 9759731
Next: step 23

23. ATG10 dissociates from ATG12:ATG5
Equation: ATG10:GlyK130-ATG5:ATG12 → GlyK130-ATG5:ATG12 + ATG10
Takes place in: cytosol
PMID: 16963840, 22682742, 9759731
Next: step 24

24. ATG5:ATG12 binds ATG16L1
Equation: 4 ATG16L2 + 4 GlyK130-ATG5:ATG12 → ATG16L1 complex
Takes place in: cytosol
Where:
  ATG16L1 complex = complex of 4 ATG16L2, 4 GlyK130-ATG5:ATG12
PMID: 31451676, 31636955, 10406794, 22082872, 35239457, 12665549, 35426127, 23202584, 20627085, 25484072, 11897782
Next: step 25

25. WIPI2 binds ATG12:ATG5:ATG16L
Equation: WIPI2:PI(3,5)P2 [phagophore assembly site membrane] + ATG16L1 complex [cytosol] → ATG16L1 complex:WIPI2:PI(3,5)P2 [phagophore assembly site membrane]
Where:
  WIPI2:PI(3,5)P2 = complex of WIPI2, PI(3,5)P2
  PI(3,5)P2 = 1-phosphatidyl-1D-myo-inositol 3,5-bisphosphate(5-)
  ATG16L1 complex:WIPI2:PI(3,5)P2 = complex of WIPI2:PI(3,5)P2, ATG16L1 complex
PMID: 24954904, 18321988, 25568151
Next: step 27

26. LC3 is cleaved by ATG4
Equation: LC3 family precursors → LC3 family
Takes place in: cytosol
Catalysed by: ATG4, cysteine-type endopeptidase activity (EC 3.4.22.-)
Where:
  LC3 family precursors = any of MAP1LC3A(1-121), MAP1LC3C(1-147), GABARAPL2(1-117)
  LC3 family = any of MAP1LC3A, MAP1LC3C, GABARAPL2(1-116)
  ATG4 = any of ATG4B, ATG4A, ATG4C
PMID: 15169837, 21177865, 15187094, 11038174
Next: step 29

27. ATG16L1 complex transfers LC3 from ATG3 to PE
Equation: PE [phagophore assembly site membrane] + CysO264-ATG3-MAP1LC3A [cytosol] → ATG3 [cytosol] + LC3:PE [phagophore assembly site membrane]
Catalysed by: ATG16L1 complex:WIPI2:PI(3,5)P2 [phagophore assembly site membrane], ubiquitin-like protein transferase activity (active unit: ATG16L2)
Where:
  PE = phosphatidylethanolamine zwitterion
  CysO264-ATG3-MAP1LC3A: with S-(glycyl)-L-cysteine (Cys-Gly) at 264
  LC3:PE = complex of LC3 family, PE
PMID: 18704115, 24201109, 18321988, 21497758, 21801009, 24747438, 11100732, 15615779, 11825910, 17986448, 23503366, 24345374, 20418806, 25568151, 24070471
Next: step 30, step 28, step 35

28. LC3 de-lipidation by ATG4
Equation: LC3:PE [phagophore assembly site membrane] → LC3 family [cytosol] + PE [phagophore assembly site membrane]
Catalysed by: ATG4 [cytosol], cysteine-type endopeptidase activity (EC 3.4.22.-)
PMID: 15169837, 11038174, 16325851, 17347651, 19322194
Next: step 29

29. LC3 binds ATG7 dimer
Equation: LC3 family + ATG7 dimer → CysO572-ATG7-LC3:ATG7
Takes place in: cytosol
Where:
  ATG7 dimer = complex of 2 ATG7
  CysO572-ATG7-LC3:ATG7 = complex of CysO572-ATG7-MAP1LC3A, ATG7
  CysO572-ATG7-MAP1LC3A: with S-(glycyl)-L-cysteine (Cys-Gly) at 572
PMID: 22170151, 11100732, 11096062
Next: step 30

30. LC3:ATG7 dimer binds ATG3
Equation: ATG3 + CysO572-ATG7-LC3:ATG7 → CysO572-ATG7-LC3:ATG7:ATG3
Takes place in: cytosol
Where:
  CysO572-ATG7-LC3:ATG7:ATG3 = complex of ATG3, CysO572-ATG7-MAP1LC3A, ATG7
PMID: 22170151, 11100732, 24699082
Next: step 31

31. ATG3 transfers LC3 from ATG7 to ATG3
Equation: CysO572-ATG7-LC3:ATG7:ATG3 → CysO264-ATG3-LC3:ATG7 dimer
Takes place in: cytosol
Catalysed by: CysO572-ATG7-LC3:ATG7:ATG3, Atg8-family ligase activity
Where:
  CysO264-ATG3-LC3:ATG7 dimer = complex of ATG7 dimer, CysO264-ATG3-MAP1LC3A
PMID: 11825910, 24747438, 22170151, 11100732, 24699082
Next: step 32

32. ATG7:ATG3:LC3 dissociates
Equation: CysO264-ATG3-LC3:ATG7 dimer → ATG7 dimer + CysO264-ATG3-MAP1LC3A
Takes place in: cytosol
PMID: 11825910, 24747438, 22170151, 24699082
Next: step 29, step 33, step 27

33. ATG12 binds ATG7 dimer
Equation: ATG7 dimer + ATG12 → ATG12:ATG7 dimer
Takes place in: cytosol
Where:
  ATG12:ATG7 dimer = complex of ATG7 dimer, ATG12
PMID: 11139573, 11096062, 10233150
Next: step 34

34. ATG12 forms a thioester bond with ATG7 dimer
Equation: ATG12:ATG7 dimer → ATG12:ATG7:CysO572-ATG7
Takes place in: cytosol
Where:
  ATG12:ATG7:CysO572-ATG7 = complex of CysO572-ATG7:ATG7, ATG12
  CysO572-ATG7:ATG7 = complex of CysO572-ATG7, ATG7
  CysO572-ATG7: with S-(glycyl)-L-cysteine (Cys-Gly) at 572
PMID: 11139573, 11096062, 10233150

35. Autophagosome maturation
Equation: LC3:PE [phagophore assembly site membrane] → LC3:PE [autophagosome membrane]
Activators (+): UVRAG complex [cytosol] | ESCRT-III [cytosol]
Where:
  UVRAG complex = complex of BECN1, UVRAG, PIK3C3, PIK3R4
  ESCRT-III = complex of CHMP4, CHMP2, CHMP7, CHMP6, CHMP3
  CHMP4 = any of CHMP4B, CHMP4C
  CHMP2 = any of CHMP2A, CHMP2B
PMID: 17683935, 18388399, 16420522, 20588296, 17984323, 22193162, 17935992, 20059746, 25568151, 18552835
Follows, from another pathway: LC3 binds the autophagosome membrane Atg5-Atg12 complex (in PINK1-PRKN Mediated Mitophagy); LC3 binds the autophagosome membrane Atg5-Atg12 complex (in Receptor Mediated Mitophagy)

36. Rheb in the MTORC1 complex hydrolyses GTP
Equation: Active mTORC1 complex → mTORC1:Ragulator:Rag:GNP:RHEB:GDP
Takes place in: lysosomal membrane
Catalysed by: Active mTORC1 complex, GTPase activity (EC 3.6.5.-)
Activators (+): TSC1:p-S1387-TSC2 [cytosol]
Where:
  mTORC1:Ragulator:Rag:GNP:RHEB:GDP = complex of mTORC1:Ragulator:RagA,B:GTP:RagC,D:GDP:SLC38A9, RHEB:GDP
  RHEB:GDP = complex of Ghost homologue of RHEB, GDP
  TSC1:p-S1387-TSC2 = complex of TSC1, 2 phospho-TSC2 {O-phospho-L-serine at 1387}
PMID: 21383122, 18439900, 21460621
Follows, from another pathway: p-AMPK phosphorylates TSC1:TSC2 (in Energy dependent regulation of mTOR by LKB1-AMPK)

Participating genes (sub-pathways included) (94): A0A1D5PLJ0, AMBRA1, ARL13B, ATG10, ATG101, ATG12, ATG13, ATG14, ATG16L2, ATG3, ATG4A, ATG4B, ATG4C, ATG7, ATG9A, ATM, BECN1, CETN2, CFTR, CHMP2A, CHMP2B, CHMP3, CHMP4B, CHMP4C, CHMP6, CHMP7, DYL2, DYNC1H1, DYNC1I1, DYNC1I2, DYNC1LI1, DYNC1LI2, DYNLL2, FUNDC1, GABARAPL2, IFT88, LAMTOR1, LAMTOR2, LAMTOR3, LAMTOR5, LOC107055991, MAP1LC3A, MAP1LC3C, MFN1, MFN2, MLST8, MTERF3, MTMR14, MTMR3, MTOR, NBR1, OPTN, PARK7, PCNT, PEX5, PGAM5, PIK3C3, PIK3R4, PINK1, PRKAA1, PRKAB1, PRKAB2, PRKAG1, PRKAG2, PRKAG3, RB1CC1, RCJMB04_32k8, RPS27A, RPTOR, RRAGA, RRAGD, SLC38A9, SQSTM1, SRC, TBK1, TOMM20, TOMM22, TOMM5, TOMM6, TOMM7, TOMM70, TSC1, TSC2, UBA52, ULK1, USP30, UVRAG, VDAC1, VDAC2, VDAC3, WDR45, WDR45B, WIPI1, WIPI2